L-threonine degradation via oxydo-reductase pathway in Klebsiella michiganensis KCTC 1686

Class: Amino-acid degradation. Proteins placed by automatic annotation (unreviewed entries).

Sub-pathway: glycine from L-threonine
Step 1 of 2: L-threonine 3-dehydrogenase (EC 1.1.1.103). Genes: tdh (KOX_05850, A0A0H3H3B4)
  L-threonine + NAD(+) = (2S)-2-amino-3-oxobutanoate + NADH + H(+) [RHEA:13161]
Step 2 of 2: glycine C-acetyltransferase (EC 2.3.1.29). Genes: kbl (KOX_05855, A0A0H3H394)
  glycine + acetyl-CoA = (2S)-2-amino-3-oxobutanoate + CoA [RHEA:20736]
